Regulon: orange1.1g012625m.g targets
Species: Citrus sinensis
Database: PlantRegMap
Method: promoter scan with the factor's binding motif, no further support

Genes with the motif in their promoter (393):
orange1.1g000133m.g, orange1.1g000254m.g, orange1.1g000354m.g, orange1.1g001088m.g, orange1.1g001210m.g, orange1.1g001263m.g, orange1.1g001354m.g, orange1.1g001366m.g, orange1.1g001395m.g, orange1.1g001451m.g, orange1.1g001574m.g, orange1.1g001795m.g, orange1.1g001884m.g, orange1.1g002174m.g, orange1.1g002278m.g, orange1.1g002316m.g, orange1.1g002400m.g, orange1.1g002533m.g, orange1.1g002805m.g, orange1.1g002839m.g, orange1.1g002871m.g, orange1.1g002872m.g, orange1.1g003037m.g, orange1.1g003038m.g, orange1.1g003092m.g,
orange1.1g003122m.g, orange1.1g003200m.g, orange1.1g003266m.g, orange1.1g003267m.g, orange1.1g003514m.g, orange1.1g003515m.g, orange1.1g003601m.g, orange1.1g003750m.g, orange1.1g004074m.g, orange1.1g004795m.g, orange1.1g004938m.g, orange1.1g005045m.g, orange1.1g005071m.g, orange1.1g005085m.g, orange1.1g005203m.g, orange1.1g005441m.g, orange1.1g005508m.g, orange1.1g005920m.g, orange1.1g005965m.g, orange1.1g005968m.g, orange1.1g006165m.g, orange1.1g006305m.g, orange1.1g006475m.g, orange1.1g006587m.g, orange1.1g006659m.g,
orange1.1g006722m.g, orange1.1g006771m.g, orange1.1g006817m.g, orange1.1g008110m.g, orange1.1g008191m.g, orange1.1g008239m.g, orange1.1g008454m.g, orange1.1g008539m.g, orange1.1g008791m.g, orange1.1g008822m.g, orange1.1g009144m.g, orange1.1g009264m.g, orange1.1g009495m.g, orange1.1g009497m.g, orange1.1g009771m.g, orange1.1g010273m.g, orange1.1g010376m.g, orange1.1g010454m.g, orange1.1g010459m.g, orange1.1g010473m.g, orange1.1g010494m.g, orange1.1g010664m.g, orange1.1g010981m.g, orange1.1g011062m.g, orange1.1g011182m.g,
orange1.1g011349m.g, orange1.1g011553m.g, orange1.1g011625m.g, orange1.1g011885m.g, orange1.1g012156m.g, orange1.1g012236m.g, orange1.1g012239m.g, orange1.1g012365m.g, orange1.1g012492m.g, orange1.1g012495m.g, orange1.1g012497m.g, orange1.1g013059m.g, orange1.1g013084m.g, orange1.1g013089m.g, orange1.1g013099m.g, orange1.1g013434m.g, orange1.1g014069m.g, orange1.1g014100m.g, orange1.1g014115m.g, orange1.1g014118m.g, orange1.1g014325m.g, orange1.1g014331m.g, orange1.1g014478m.g, orange1.1g014629m.g, orange1.1g014873m.g,
orange1.1g015649m.g, orange1.1g015736m.g, orange1.1g015832m.g, orange1.1g015917m.g, orange1.1g016314m.g, orange1.1g016376m.g, orange1.1g016689m.g, orange1.1g016803m.g, orange1.1g017213m.g, orange1.1g017256m.g, orange1.1g017527m.g, orange1.1g017746m.g, orange1.1g017936m.g, orange1.1g018227m.g, orange1.1g018547m.g, orange1.1g018660m.g, orange1.1g018685m.g, orange1.1g018767m.g, orange1.1g018843m.g, orange1.1g018958m.g, orange1.1g019243m.g, orange1.1g019485m.g, orange1.1g019711m.g, orange1.1g019720m.g, orange1.1g019796m.g,
orange1.1g019877m.g, orange1.1g020001m.g, orange1.1g020362m.g, orange1.1g020493m.g, orange1.1g020639m.g, orange1.1g020931m.g, orange1.1g021062m.g, orange1.1g021184m.g, orange1.1g021321m.g, orange1.1g021354m.g, orange1.1g021438m.g, orange1.1g021860m.g, orange1.1g021903m.g, orange1.1g022009m.g, orange1.1g022130m.g, orange1.1g022172m.g, orange1.1g022179m.g, orange1.1g022253m.g, orange1.1g022296m.g, orange1.1g022309m.g, orange1.1g022849m.g, orange1.1g022867m.g, orange1.1g022943m.g, orange1.1g022965m.g, orange1.1g023278m.g,
orange1.1g023423m.g, orange1.1g023459m.g, orange1.1g023481m.g, orange1.1g023513m.g, orange1.1g023825m.g, orange1.1g023899m.g, orange1.1g024067m.g, orange1.1g024170m.g, orange1.1g024472m.g, orange1.1g024792m.g, orange1.1g024870m.g, orange1.1g024875m.g, orange1.1g024913m.g, orange1.1g025036m.g, orange1.1g025055m.g, orange1.1g025056m.g, orange1.1g025281m.g, orange1.1g025419m.g, orange1.1g025714m.g, orange1.1g025852m.g, orange1.1g026015m.g, orange1.1g026076m.g, orange1.1g026095m.g, orange1.1g026172m.g, orange1.1g026195m.g,
orange1.1g026404m.g, orange1.1g026892m.g, orange1.1g027062m.g, orange1.1g027334m.g, orange1.1g027499m.g, orange1.1g027694m.g, orange1.1g027822m.g, orange1.1g027999m.g, orange1.1g028067m.g, orange1.1g028071m.g, orange1.1g028116m.g, orange1.1g028325m.g, orange1.1g028370m.g, orange1.1g028450m.g, orange1.1g028463m.g, orange1.1g028705m.g, orange1.1g028942m.g, orange1.1g028962m.g, orange1.1g029053m.g, orange1.1g029228m.g, orange1.1g029238m.g, orange1.1g029577m.g, orange1.1g029703m.g, orange1.1g029742m.g, orange1.1g029862m.g,
orange1.1g029951m.g, orange1.1g030085m.g, orange1.1g030216m.g, orange1.1g030384m.g, orange1.1g030482m.g, orange1.1g030629m.g, orange1.1g030672m.g, orange1.1g030766m.g, orange1.1g030790m.g, orange1.1g030800m.g, orange1.1g030868m.g, orange1.1g030896m.g, orange1.1g030898m.g, orange1.1g030975m.g, orange1.1g031370m.g, orange1.1g031476m.g, orange1.1g031666m.g, orange1.1g031711m.g, orange1.1g031787m.g, orange1.1g032043m.g, orange1.1g032181m.g, orange1.1g032312m.g, orange1.1g032316m.g, orange1.1g032466m.g, orange1.1g032635m.g,
orange1.1g032651m.g, orange1.1g032691m.g, orange1.1g032816m.g, orange1.1g032938m.g, orange1.1g033162m.g, orange1.1g033350m.g, orange1.1g033376m.g, orange1.1g033388m.g, orange1.1g033408m.g, orange1.1g033476m.g, orange1.1g033624m.g, orange1.1g033642m.g, orange1.1g033656m.g, orange1.1g033721m.g, orange1.1g033734m.g, orange1.1g033758m.g, orange1.1g034014m.g, orange1.1g034267m.g, orange1.1g034278m.g, orange1.1g034332m.g, orange1.1g034454m.g, orange1.1g034496m.g, orange1.1g034553m.g, orange1.1g034643m.g, orange1.1g034946m.g,
orange1.1g035012m.g, orange1.1g035061m.g, orange1.1g035101m.g, orange1.1g035232m.g, orange1.1g035335m.g, orange1.1g035544m.g, orange1.1g035631m.g, orange1.1g035778m.g, orange1.1g035781m.g, orange1.1g035820m.g, orange1.1g035829m.g, orange1.1g036064m.g, orange1.1g036360m.g, orange1.1g036369m.g, orange1.1g036380m.g, orange1.1g036391m.g, orange1.1g036628m.g, orange1.1g036734m.g, orange1.1g036844m.g, orange1.1g036994m.g, orange1.1g037071m.g, orange1.1g037104m.g, orange1.1g037136m.g, orange1.1g037516m.g, orange1.1g037520m.g,
orange1.1g037574m.g, orange1.1g037656m.g, orange1.1g037688m.g, orange1.1g037720m.g, orange1.1g037768m.g, orange1.1g037773m.g, orange1.1g037791m.g, orange1.1g037807m.g, orange1.1g038100m.g, orange1.1g038129m.g, orange1.1g038162m.g, orange1.1g038321m.g, orange1.1g038690m.g, orange1.1g038714m.g, orange1.1g039043m.g, orange1.1g039064m.g, orange1.1g039118m.g, orange1.1g039264m.g, orange1.1g039352m.g, orange1.1g039596m.g, orange1.1g039679m.g, orange1.1g039816m.g, orange1.1g039886m.g, orange1.1g039934m.g, orange1.1g039943m.g,
orange1.1g039967m.g, orange1.1g040280m.g, orange1.1g040295m.g, orange1.1g040413m.g, orange1.1g040460m.g, orange1.1g040489m.g, orange1.1g040512m.g, orange1.1g040594m.g, orange1.1g040654m.g, orange1.1g040691m.g, orange1.1g040869m.g, orange1.1g040923m.g, orange1.1g041017m.g, orange1.1g041179m.g, orange1.1g041334m.g, orange1.1g041481m.g, orange1.1g041532m.g, orange1.1g041647m.g, orange1.1g041881m.g, orange1.1g041919m.g, orange1.1g041965m.g, orange1.1g042130m.g, orange1.1g042178m.g, orange1.1g042396m.g, orange1.1g042706m.g,
orange1.1g042714m.g, orange1.1g042895m.g, orange1.1g042941m.g, orange1.1g042954m.g, orange1.1g042997m.g, orange1.1g043011m.g, orange1.1g043029m.g, orange1.1g043060m.g, orange1.1g043065m.g, orange1.1g043161m.g, orange1.1g043200m.g, orange1.1g043375m.g, orange1.1g043482m.g, orange1.1g043529m.g, orange1.1g043576m.g, orange1.1g043605m.g, orange1.1g043731m.g, orange1.1g043735m.g, orange1.1g043793m.g, orange1.1g043833m.g, orange1.1g043866m.g, orange1.1g043916m.g, orange1.1g044017m.g, orange1.1g044051m.g, orange1.1g044175m.g,
orange1.1g044213m.g, orange1.1g044225m.g, orange1.1g044311m.g, orange1.1g044331m.g, orange1.1g044630m.g, orange1.1g045012m.g, orange1.1g045254m.g, orange1.1g045340m.g, orange1.1g045347m.g, orange1.1g045379m.g, orange1.1g045524m.g, orange1.1g045574m.g, orange1.1g045580m.g, orange1.1g045587m.g, orange1.1g045756m.g, orange1.1g045811m.g, orange1.1g045817m.g, orange1.1g045843m.g, orange1.1g045844m.g, orange1.1g045951m.g, orange1.1g046449m.g, orange1.1g046549m.g, orange1.1g046550m.g, orange1.1g046578m.g, orange1.1g046591m.g,
orange1.1g046601m.g, orange1.1g046604m.g, orange1.1g046676m.g, orange1.1g046935m.g, orange1.1g046949m.g, orange1.1g046955m.g, orange1.1g047013m.g, orange1.1g047163m.g, orange1.1g047324m.g, orange1.1g047332m.g, orange1.1g047419m.g, orange1.1g047562m.g, orange1.1g047571m.g, orange1.1g047622m.g, orange1.1g047674m.g, orange1.1g048032m.g, orange1.1g048275m.g, orange1.1g048341m.g
